Pentose phosphate pathway in Acidimicrobium ferrooxidans DSM 10331

Class: Carbohydrate degradation. Proteins placed by automatic annotation (unreviewed entries).

Sub-pathway: D-glyceraldehyde 3-phosphate and beta-D-fructose 6-phosphate from D-ribose 5-phosphate and D-xylulose 5-phosphate (non-oxidative stage)
Step 2 of 3: transaldolase (EC 2.2.1.2). Genes: tal (Afer_1009, C7LYY9)
  D-sedoheptulose 7-phosphate + D-glyceraldehyde 3-phosphate = D-erythrose 4-phosphate + beta-D-fructose 6-phosphate [RHEA:17053]

Sub-pathway: D-ribulose 5-phosphate from D-glucose 6-phosphate (oxidative stage)
Step 1 of 3: glucose-6-phosphate dehydrogenase (NADP(+)) (EC 1.1.1.49); glucose-6-phosphate dehydrogenase [NAD(P)(+)] (EC 1.1.1.363). Genes: zwf (Afer_1521, C7M0D6), zwf (Afer_0496, C7M369)
  D-glucose 6-phosphate + NADP(+) = 6-phospho-D-glucono-1,5-lactone + NADPH + H(+) [RHEA:15841]
